Organism: Amborella trichopoda
Source: MapMan bin assignment (PLAZA 5.0)

Genes assigned to this bin (1):
- ATR0733G135

MapMan bin: RNA biosynthesis > RNA polymerase II-dependent transcription > RNA polymerase-II phosphorylation/dephosphorylation > CTDK-I protein kinase complex > T-class cyclin regulatory component
Identifier: 15.3.2.1.2
Parent bin: RNA biosynthesis > RNA polymerase II-dependent transcription > RNA polymerase-II phosphorylation/dephosphorylation > CTDK-I protein kinase complex
